Novobiocin biosynthesis - Shigella boydii CDC 3083-94 (serotype 18)
KEGG pathway sbc00401
Organism: Shigella boydii CDC 3083-94 (serotype 18) (Prokaryotes > Bacteria > Enterobacteria > Shigella)
The steps and any description are KEGG's general ones. This genome's genes are matched to them by orthology.
Class: Metabolism > Biosynthesis of other secondary metabolites

Reactions:
  L-Tyrosine <=> 3-(4-Hydroxyphenyl)pyruvate. L-Tyrosine + 2-Oxoglutarate <=> 3-(4-Hydroxyphenyl)pyruvate + L-Glutamate (R00734, EC 2.6.1.1, 2.6.1.57, 2.6.1.9). Catalysed by aspartate aminotransferase: aspC (SbBS512_E2390); histidinol-phosphate aminotransferase: hisC (SbBS512_E1211); aromatic-amino-acid transaminase: tyrB (SbBS512_E4541).
  Prephenate => 3-(4-Hydroxyphenyl)pyruvate. Prephenate + NAD+ <=> 3-(4-Hydroxyphenyl)pyruvate + CO2 + NADH + H+ (R01728, EC 1.3.1.12). Catalysed by chorismate mutase / prephenate dehydrogenase: tyrA (SbBS512_E2987).
